Type V secretion system in Desulfuromonas soudanensis WTL

Genome GCF_001278055.1 (Thermodesulfobacteriota); 1 of 4 orthologous groups present.

- TamB, Autotransporter translocation and assembly protein TamB (COG2911): DSOUD_RS05870 (WP_053550128.1, 1307 aa)
Not found in this genome: FhaC (COG2831), Hia (COG5295), EstA (COG5571)
